One subsystem of AGORA2 Clostridium spiroforme DSM 1552, a genome-scale metabolic model of Clostridium spiroforme DSM 1552, version 2.01: 12 reactions and 16 genes.

1. acetylglutamate kinase, EC 2.7.2.8
   N-acetyl-L-glutamate(2-) + ATP -> N-acetyl-L-gamma-glutamyl phosphate(3-) + ADP  (cytosol)
   Genes: 428126.7.973_19_1.peg

2. N-acetylornithine carbamoyltransferase, EC 2.1.3.9
   N(2)-acetyl-L-ornithine + Carbamoyl phosphate -> N-Acetyl-L-citrulline + hydrogenphosphate  (cytosol)
   Genes: 428126.7.peg.961

3. acetylornithine transaminase, EC 2.6.1.11
   N(2)-acetyl-L-ornithine + 2-Oxoglutarate <-> 2-acetamido-5-oxopentanoate + L-glutamate  (cytosol)
   Genes: 428126.7.972_7.peg

4. glutamate 5-kinase, EC 2.7.2.11
   ATP + L-glutamate -> ADP + L-Glutamate 5-phosphate  (cytosol)
   Genes: 428126.7.1049.peg

5. Glutamate-5-semialdehyde dehydrogenase, reversible, EC 1.2.1.41
   L-Glutamate 5-phosphate + proton + Nicotinamide adenine dinucleotide phosphate - reduced <-> L-Glutamate 5-semialdehyde + Nicotinamide adenine dinucleotide phosphate + hydrogenphosphate  (cytosol)
   Genes: 428126.7.1050.peg

6. Adenosylmethionine Decarboxylase, EC 4.1.1.50
   S-Adenosyl-L-methionine + proton <-> S-Adenosylmethioninamine + Carbon dioxide  (cytosol)
   Genes: 428126.7.peg.2122

7. arginine decarboxylase, EC 4.1.1.19
   L-arginine + proton -> agmatinium(2+) + Carbon dioxide  (cytosol)
   Genes: 428126.7.peg.1387 or 428126.7.peg.2121

8. agmatinase, EC 3.5.3.11
   agmatinium(2+) + Water -> Putrescine + Urea  (cytosol)
   Genes: 428126.7.peg.2119

9. L-Erythro-4-Hydroxyglutamate:2-Oxoglutarate Aminotransferase, EC 2.6.1.1
   2-Oxoglutarate + erythro-4-hydroxy-L-glutamate(1-) -> 4-hydroxy-2-oxoglutarate(2-) + L-glutamate  (cytosol)
   Genes: 428126.7.peg.1257 or 428126.7.peg.395 or 428126.7.peg.523 or 428126.7.peg.740

10. methylthioadenosine nucleosidase, EC 3.2.2.16
   5-Methylthioadenosine + Water -> 5-Methylthio-D-ribose + Adenine  (cytosol)
   Genes: 428126.7.peg.1130 or 428126.7.peg.579

11. L-ProlineNADP+ 5-oxidoreductase, EC 1.5.1.2
   Nicotinamide adenine dinucleotide phosphate + L-proline <-> 1-Pyrroline-5-carboxylate + 2 proton + Nicotinamide adenine dinucleotide phosphate - reduced  (cytosol)
   Genes: 428126.7.peg.1796

12. L-ProlineNAD+ 5-Oxidoreductase, EC 1.5.1.2, 1.5.99.8
   Nicotinamide adenine dinucleotide + L-proline -> 1-Pyrroline-5-carboxylate + 2 proton + Nicotinamide adenine dinucleotide - reduced  (cytosol)
   Genes: 428126.7.peg.1796

Genes: 428126.7.973_19_1.peg, 428126.7.peg.961, 428126.7.972_7.peg, 428126.7.peg.2122, 428126.7.peg.2119, 428126.7.peg.1387, 428126.7.peg.2121, 428126.7.peg.1257, 428126.7.peg.395, 428126.7.peg.523, 428126.7.peg.740, 428126.7.1050.peg, 428126.7.1049.peg, 428126.7.peg.1130, 428126.7.peg.579, 428126.7.peg.1796

Subsystem: Arginine and proline metabolism